# Snu13
Organism: Rattus norvegicus (translated from human by orthology)
Evidence: text mining, prediction, high-throughput screens or automatic expansion of pathway diagrams; not curated as such by hand
Identifier: P55770
Protein name: NHP2-like protein 1

Text-mined or predicted regulation:
1. Transcription factors without a cited paper, each regulates transcription of Snu13: A6KCI3, Rara [ReMap, DoRothEA confidence D]; Egr1 [PAZAR, DoRothEA confidence D]; Pax5 [ENCODE-proximal]